OR2T8: predicted functional interactions
Reactome functional interaction network. Organism: Homo sapiens.

OR2T8 has a predicted functional interaction (classifier score) with OR2W3 (0.93).